Organism: Zea mays M37W
Source: MaizeGDB_E2P2_M37W E2P2 pathway table (computationally predicted pathway/genome database)

Reactions in order:
1. all-trans-nonaprenyl diphosphate + 4-hydroxybenzoate => 3-nonaprenyl-4-hydroxybenzoate + diphosphate (EC 2.5.1.39)
   enzyme: 4-hydroxybenzoate polyprenyltransferase, encoded by Zm00032ab197050
2. 3-nonaprenyl-4-hydroxybenzoate + dioxygen + NADPH + H+ => 3,4-dihydroxy-5-all-trans-nonaprenylbenzoate + H2O + NADP+ (EC 1.14.13)
   no enzyme is linked to this step in the database
3. S-adenosyl-L-methionine + 3,4-dihydroxy-5-all-trans-nonaprenylbenzoate => H+ + 3-methoxy-4-hydroxy-5-all-trans-nonaprenylbenzoate + S-adenosyl-L-homocysteine (EC 2.1.1.114)
   enzyme: polyprenyldihydroxybenzoate methyltransferase, encoded by Zm00032ab363700, Zm00032ab363750, Zm00032ab363760, Zm00032ab363770, Zm00032ab363930, Zm00032ab392820
4. H+ + 3-methoxy-4-hydroxy-5-all-trans-nonaprenylbenzoate => 2-methoxy-6-(all-trans-nonaprenyl)phenol + CO2 (EC 4.1.1)
   no enzyme is linked to this step in the database
5. 2-methoxy-6-(all-trans-nonaprenyl)phenol + dioxygen + a reduced two electron carrier => 2-methoxy-6-all trans-nonaprenyl-1,4-benzoquinol + H2O + an oxidized electron carrier (EC 1.14.18)
   no enzyme is linked to this step in the database
6. S-adenosyl-L-methionine + 2-methoxy-6-all trans-nonaprenyl-1,4-benzoquinol => H+ + 6-methoxy-3-methyl-2-all-trans-nonaprenyl-1,4-benzoquinol + S-adenosyl-L-homocysteine (EC 2.1.1.201)
   enzyme: 2-methoxy-6-polyprenyl-1,4-benzoquinol methylase, encoded by Zm00032ab235360, Zm00032ab378240, Zm00032ab415140
7. 6-methoxy-3-methyl-2-all-trans-nonaprenyl-1,4-benzoquinol + dioxygen + a reduced two electron carrier => 3-demethylubiquinol-9 + H2O + an oxidized electron carrier (EC 1.14.99)
   no enzyme is linked to this step in the database
8. S-adenosyl-L-methionine + 3-demethylubiquinol-9 => H+ + ubiquinol-9 + S-adenosyl-L-homocysteine (EC 2.1.1.64)
   enzyme: 3-demethylubiquinol 3-O-methyltransferase, encoded by Zm00032ab363700, Zm00032ab363750, Zm00032ab363760, Zm00032ab363770, Zm00032ab363930, Zm00032ab392820

Genes (10): Zm00032ab197050, Zm00032ab363700, Zm00032ab363750, Zm00032ab363760, Zm00032ab363770, Zm00032ab363930, Zm00032ab392820, Zm00032ab235360, Zm00032ab378240, Zm00032ab415140

This is the pathway ubiquinol-9 biosynthesis (eukaryotic)

Identifier: PWY-5871
Synonyms: Q9 biosynthesis; ubiquinone-9 biosynthesis (eukaryotic)
Pathway class: Ubiquinol Biosynthesis
Evidence in the reference record: experimental
References: PMID 4338233, 4378394, 15784989, 12437513

Summary (from the reference record of this pathway):
General Information: In plants, the major prenylquinones are plastoquinone and ubiquinone. Although both prenylquinones share the structural feature of the trans-polyprenyl tail attached to a benzoquinone skeleton, their subcellular localization and biochemical roles are distinct. Ubiquinone exists in the inner membrane of the mitochondrion, and transfers electrons from the NADH dehydrogenase complex to the cytochrome b-c1 complex in the respiratory chain reaction (see aerobic respiration I (cytochrome c)). In addition to their function in electron transfer, both plasto- and ubiquinone, in reduced form, are involved in antioxidant activity [PMID 2352956, 7503545]. Although ubiquinone-9 is known to be synthesized in Arabidopsis very little is known concerning the different biosynthetic steps involved. The pathway presented here is based on a eukaryotic ubiquinone-9 biosynthesis pathway that has been studied in other organisms. General Background Ubiquinone (also known as coenzyme Q) is an isoprenoid quinone that functions as an electron carrier in membranes. In eukaryotes ubiquinone is found mostly within the inner mitochondrial membrane, where it functions in respiratory electron transport, transferring two electrons from either complex I (NADH dehydrogenase) or complex II (succinate-ubiquinone reductase) to complex III (bc1 complex). The quinone nucleus of ubiquinone is derived directly from 4-hydroxybenzoate, while the isoprenoid subunits of the polyisoprenoid tail are synthesized via the methylerythritol phosphate pathway I, which feeds isoprene units into the Polyprenyl Biosynthesis pathways. The number of isoprenoid subunits in the ubiquinone side chain vary in different species. For example, Saccharomyces cerevisiae S288c has 6 such subunits, Escherichia coli K12 has 8, rat and mouse have 9, and Homo sapiens has 10. The ubiquinones are often named according to the number of carbons in the side chain (e.g. ubi-30) or the number of isoprenoid subunits (e.g. Q-10). Following addition of the polyprenyl tail, the product (4-hydroxy-3-polyprenylbenzoate), is processed in three steps, namely decarboxylation, oxidation, and methylation. The prokaryotic and eukaryotic pathways differ in the order of these steps: in eukaryotes the compound is oxidized and methylated prior to decarboxylation; in prokaryotes the compound is first decarboxylated, followed by oxidation and methylation. The ubiquinone biosynthesis pathway has been elucidated primarily by the use of mutant strains that accumulate pathway intermediates; some of the enzymes in this pathway have not been biochemically characterized. About This Pathway ubiquinone-9 (Q-9) has been reported in different types of eukaryotic organisms. It is the only quinone found in many animals, including the common mammals mouse (Mus musculus) and rat (Rattus norvegicus), the fish Sander vitreus (walleye), the worm Caenorhabditis elegans [PMID 17482885], and certain insects, such as the house fly (Musca domestica) and the cabbage white butterfly Pieris rapae [PMID 13673033]. Q-9 is also synthesized by several fungal species. It has been found in the Basidiomycota species Puccinia coronata avenae f. sp. avenae, Pucciniastrum boehmeriae and Melampsora epitea, and the Ascomycota species Cyberlindnera jadinii [PMID 13673033] and Yarrowia lipolytica [PMID 3983092]. A recent study of the distribution of quinones in fungi belonging to the Eurotiales, Onygenales, and related genera, found that organisms belonging to the genus Thermoascus and Ascosphaera, as well as members of the Arthrodermataceae family, contain Q-9 [PMID 10768477]. In addition, Q-9 is found in plants, including Arabidopsis thaliana [PMID 12437513, 15784989] and in algae, including at least green algae (Cladophora) and brown algae [PMID 13673033]. For discussion of prokaryotic ubiquinone-9 biosynthesis, see the corresponding ubiquinone-9 biosynthesis (prokaryotic) pathway in MetaCyc.
